Organism: Glycine max
Source: MapMan bin assignment (MapMan store resource 533)

Genes assigned to this bin (7):
- LOC100804294 (serine/arginine-rich SC35-like splicing factor SCL30)
- LOC100788749 (serine/arginine-rich SC35-like splicing factor SCL28)
- LOC100779321 (RNA recognition motif-containing protein)
- LOC100775883 (serine/arginine-rich SC35-like splicing factor SCL30A)
- LOC100792397 (serine/arginine-rich SC35-like splicing factor SCL30)
- LOC100816913 (heterogeneous nuclear ribonucleoprotein D-like)
- LOC100795738 (RNA recognition motif-containing protein)

MapMan bin: RNA processing > pre-RNA splicing > spliceosome-associated non-snRNP factor activities > splicing factor (SCL28/30/33)
Identifier: 16.1.4.2
Parent bin: RNA processing > pre-RNA splicing > spliceosome-associated non-snRNP factor activities
